Nalmefene Opioid Antagonist Action Pathway (SMP0126315, PW127908)

Organism: Homo sapiens
Category: Drug Action

Reactions among these elements:
1. Adenosine triphosphate => cAMP + Pyrophosphate; catalyst: Adenylate cyclase type 2 (ADCY2), Adenylate cyclase bound to G(s) subunit alpha (ADCY2, GNAS), Adenylyl cyclase complex (ADCY1, ADCY2, ADCY3, ADCY5, ADCY6, ADCY7, ADCY8, ADCY9, ADCY4)
2. Adenosine triphosphate => cAMP; catalyst: Adenylate cyclase type 2 (ADCY2)

Proteins:
Beta-endorphin (POMC, P01189); Adenylate cyclase type 2 (ADCY2, Q08462); Mu-type opioid receptor (OPRM1, P35372); Guanine nucleotide-binding protein G(i) subunit alpha-1 (GNAI1, P63096)

Genes in the diagram:
CACNB1, KCNJ9, GABRG2, GABBR1, GNB1, GNG2

Compounds and other labels in the diagram:
Activation; Adenosine triphosphate; Calcium; Dopamine; Guanosine triphosphate; Inhibition; Magnesium; Potassium; Pyrophosphate; Sodium; γ-Aminobutyric acid

Summary:
Nalmefene is an opioid antagonist used to reduce alcohol consumption and treat and prevent opioid overdose. This drug is a 6-methylene analogue of naltrexone. It acts as an antagonist at the mu (μ)-opioid and delta (δ)-opioid receptors. As an antagonist, nalmefene blocks ligands from binding to the opioid receptor. It is administered as oral tablets, intravenous injections, or in a nasal spray formulation (approved by the FDA in May 2023). Animal studies suggest that kappa-opioid receptor signaling blocks the acute reward and positive reinforcement effects of drugs (like opioids) by decreasing dopamine in the nucleus accumbens. In vivo, studies have demonstrated that nalmefene reduces alcohol consumption, possibly by modulating cortico-mesolimbic functions. Preclinical studies suggest that nalmefene restores alcohol-induced dysregulations of the MOR/endorphins and the KOR/dynorphin system. Nalmefene inhibits the exchange of GTP for GDP which is required to activate the G-protein complex. This prevents the Gi subunit of the mu opioid receptor from inhibiting adenylate cyclase, which can therefore continue to catalyze ATP into cAMP. cAMP increases the excitability in spinal cord pain transmission neurons which allows the patient to feel pain rather than the analgesic effects of opioids. The inhibition of Mu-type opioid receptors also prevents the Gi subunit of the mu opioid receptor from activating the inwardly rectifying potassium channel increasing K+ conductance which would cause hyperpolarization. Nalmefene also prevents the gamma subunit of the mu opioid receptor from inhibiting the N-type calcium channels on the neuron. This allows calcium to enter the neuron and depolarize. The inhibition of mu-opioid receptors prevents hyperpolarization in the neuron, allowing it to fire at a normal rate. The neuron is able to depolarize and the high concentration of calcium releases GABA into the synapse which binds to GABA receptors. GABA receptors inhibits dopamine cell firing in the pain transmission neurons. This prevents the analgesic and depressive effects of opioids, preventing opioid overdose. GABA also inhibits dopamine cell firing in the reward pathway which is the main cause of addiction to opioids and other drugs.

References:
PMID 29126136, PMID 31643618, PMID 22020140, PMID 8109774, PMID 27842940, PMID 25187751, PMID 14702039, PMID 15372022